Flagellar assembly - Prodigiosinella confusarubida ATCC 39006
KEGG pathway sera02040
Organism: Prodigiosinella confusarubida ATCC 39006 (Prokaryotes > Bacteria > Enterobacteria > Prodigiosinella)
The steps and any description are KEGG's general ones. This genome's genes are matched to them by orthology.
Class: Cellular Processes > Cell motility

Genes
  Ser39006_011555: flagellar hook-basal body complex protein FliE [K02408]
  Ser39006_011550: flagellar basal body M-ring protein FliF [K02409]
  Ser39006_011545: flagellar motor switch protein FliG [K02410]
  Ser39006_011540: flagellar assembly protein FliH [K02411]
  fliI (Ser39006_011535): flagellum-specific ATP synthase FliL [K02412; EC 7.4.2.8]
  fliJ (Ser39006_011530): flagella biosynthesis chaperone FliJ [K02413]
  Ser39006_011525: flagellar hook-length control protein FliK [K02414]
  Ser39006_011520: flagellar basal body-associated protein FliL [K02415]
  Ser39006_011515: flagellar motor switch protein FliM [K02416]
  Ser39006_011510: flagellar motor switch protein FliN [K02417]
  fliO (Ser39006_011505): flagellar biosynthetic protein FliO [K02418]
  fliP (Ser39006_011500): flagellar biosynthetic protein FliP [K02419]
  fliQ (Ser39006_011495): flagellar biosynthetic protein FliQ [K02420]
  fliR (Ser39006_011490): flagellar type III secretion system protein FliR [K02421]
  Ser39006_011415: flagellar protein FlhE [K03516]
  flhA (Ser39006_011410): flagellar biosynthesis protein FlhA [K02400]
  flhB (Ser39006_011405): flagellar type III secretion system protein FlhB [K02401]
  Ser39006_011430: flagellar basal body P-ring formation protein FlgA [K02386]
  Ser39006_011435: flagellar basal body rod protein FlgB [K02387]
  flgC (Ser39006_011440): flagellar basal body rod protein FlgC [K02388]
  Ser39006_011445: flagellar hook assembly protein FlgD [K02389]
  flgE (Ser39006_011450): flagellar hook protein FlgE [K02390]
  flgF (Ser39006_011455): flagellar basal body rod protein FlgF [K02391]
  flgG (Ser39006_011460): flagellar basal-body rod protein FlgG [K02392]
  Ser39006_011465: flagellar basal body L-ring protein FlgH [K02393]
  flgI (Ser39006_011470): flagellar basal body P-ring protein FlgI [K02394]
  flgJ (Ser39006_011475): flagellar assembly peptidoglycan hydrolase FlgJ [K02395]
  Ser39006_011480: flagellar hook-associated protein FlgK [K02396]
  flgL (Ser39006_011485): flagellar hook-filament junction protein FlgL [K02397]
  Ser39006_011575: flagellin FliC [K02406]
  Ser39006_011570: flagellar filament capping protein FliD [K02407]
  fliS (Ser39006_011565): flagella export chaperone FliS [K02422]
  Ser39006_011560: flagella biosynthesis regulatory protein FliT [K02423]
  motA (Ser39006_011360): flagellar motor stator protein MotA [K02556]
  Ser39006_011365: motility protein MotB [K02557]
  Ser39006_011425: anti-sigma-28 factor FlgM [K02398]
  Ser39006_011420: flagellar biosynthesis protein FlgN [K02399]
  Ser39006_000880: amino acid ABC transporter substrate-binding protein [K02424]
  Ser39006_011620: flagellar regulatory protein FliZ [K02425]
  Ser39006_022205: RNA polymerase sigma factor RpoD [K03086]
  Ser39006_011350: flagellar transcriptional regulator FlhD [K02403]
  Ser39006_011355: flagellar transcriptional regulator FlhC [K02402]
  Ser39006_000505: RNA polymerase sigma-54 factor [K03092]
  fliA (Ser39006_011615): RNA polymerase sigma factor FliA [K02405]
